Zymoseptoria_brevis_gca_000966595.ASM96659v1-M-810.5470989025257 (icakin/zt-temperature-prothioconazole): Valine, leucine and isoleucine biosynthesis
Organism: Zymoseptoria brevis
6 reactions and 7 genes.
The model file names no subsystems; reactions are grouped by the subsystem or pathway that their identifiers have in BiGG, VMH, KEGG or MetaCyc, so a group may be only a fragment of its pathway.

1. (2R,3S)-3-isopropylmalate:NAD+ oxidoreductase (1.1.1.85)
   3-carboxy-2-hydroxy-4-methylpentanoate + NAD(1-) -> 3-carboxy-4-methyl-2-oxopentanoate + H+ + NADH(2-)  (cytosol)
   Genes: KJX99798 or KJY01097

2. pyruvate:2-oxobutanoate acetaldehydetransferase (decarboxylating) (2.2.1.6)
   2-oxobutanoate + H+ + pyruvate -> (S)-2-acetyl-2-hydroxybutanoate + CO2  (mitochondrion)
   Genes: KJX94481

3. acetyl-CoA:3-methyl-2-oxobutanoate C-acetyltransferase (thioester-hydrolysing. carboxymethyl-forming);3-Carboxy-3-hydroxy-4-methylpentanoate 3-methyl-2-oxobutanoate-lyase (CoA-acetylating) (2.3.3.13)
   3-methyl-2-oxobutanoate + acetyl-CoA(4-) + H2O -> 3-carboxy-3-hydroxy-4-methylpentanoate + coenzyme A(4-)  (cytosol)
   Genes: KJY01065

4. 2-Isopropylmalate hydro-lyase (4.2.1.33)
   3-carboxy-3-hydroxy-4-methylpentanoate <-> 2-isopropylmaleate(2-) + H2O + H+  (cytosol)
   Genes: KJX99456

5. (R)-2.3-Dihydroxy-3-methylbutanoate hydro-lyase (4.2.1.9)
   (R)-2,3-dihydroxy-3-methylbutanoate -> 3-methyl-2-oxobutanoate + H2O  (mitochondrion)
   Genes: KJX92094 or KJX92362

6. (R)-2.3-Dihydroxy-3-methylpentanoate hydro-lyase (4.2.1.9)
   (2R,3R)-2,3-dihydroxy-3-methylpentanoate -> (S)-3-methyl-2-oxopentanoate + H2O  (mitochondrion)
   Genes: KJX92094 or KJX92362